Organism: Chroicocephalus maculipennis. Proteins placed by automatic annotation (unreviewed entries).

Sub-pathway: (S)-allantoin from urate
Step 1 of 3: factor independent urate hydroxylase (EC 1.7.3.3). Genes: Uox (CHRMAC_R11670, A0A7K5N5R5)
  urate + O2 + H2O = 5-hydroxyisourate + H2O2 [RHEA:21368]

Pathway: urate degradation (purine metabolism) in Chroicocephalus maculipennis.
